# Peptidoglycan biosynthesis - Billgrantia tianxiuensis
KEGG pathway htx00550
Organism: Billgrantia tianxiuensis (Prokaryotes > Bacteria > other Gammaproteobacteria > Billgrantia)
Derived from the reference map by orthology, which does not show that the pathway is active here.
Only part of this genome's gene assignments is listed here.
Class: Metabolism > Glycan biosynthesis and metabolism

Reactions
* UDP-N-acetyl-alpha-D-glucosamine => UDP-N-acetyl-3-(1-carboxyvinyl)-D-glucosamine. Phosphoenolpyruvate + UDP-N-acetyl-alpha-D-glucosamine <=> UDP-N-acetyl-3-(1-carboxyvinyl)-D-glucosamine + Orthophosphate (R00660, EC 2.5.1.7). Catalysed by UDP-N-acetylglucosamine 1-carboxyvinyltransferase: murA (EKK97_14925).
* UDP-N-acetyl-3-(1-carboxyvinyl)-D-glucosamine => UDP-N-acetylmuramate. UDP-N-acetylmuramate + NAD+ <=> UDP-N-acetyl-3-(1-carboxyvinyl)-D-glucosamine + NADH + H+ (R03191, EC 1.3.1.98). Catalysed by UDP-N-acetylmuramate dehydrogenase: EKK97_08625.
* UDP-N-acetylmuramate => UDP-N-acetylmuramoyl-L-alanine. ATP + UDP-N-acetylmuramate + L-Alanine <=> ADP + Orthophosphate + UDP-N-acetylmuramoyl-L-alanine (R03193, EC 6.3.2.8). Catalysed by UDP-N-acetylmuramate--alanine ligase: EKK97_14780.
* UDP-N-acetylmuramoyl-L-alanine => UDP-N-acetylmuramoyl-L-alanyl-D-glutamate. ATP + UDP-N-acetylmuramoyl-L-alanine + D-Glutamate <=> ADP + Orthophosphate + UDP-N-acetylmuramoyl-L-alanyl-D-glutamate (R02783, EC 6.3.2.9). Catalysed by UDP-N-acetylmuramoylalanine--D-glutamate ligase: EKK97_14795.
* UDPMurNAc(oyl-L-Ala-D-gamma-Glu-L-Lys-D-Ala-D-Ala) + di-trans,poly-cis-Undecaprenyl phosphate => MurAc(oyl-L-Ala-D-gamma-Glu-L-Lys-D-Ala-D-Ala)-diphospho-undecaprenol. UDPMurNAc(oyl-L-Ala-D-gamma-Glu-L-Lys-D-Ala-D-Ala) + di-trans,poly-cis-Undecaprenyl phosphate <=> UMP + MurAc(oyl-L-Ala-D-gamma-Glu-L-Lys-D-Ala-D-Ala)-diphospho-undecaprenol (R05629, EC 2.7.8.13). Catalysed by phospho-N-acetylmuramoyl-pentapeptide-transferase: EKK97_14800.
* MurAc(oyl-L-Ala-D-gamma-Glu-L-Lys-D-Ala-D-Ala)-diphospho-undecaprenol => Undecaprenyl-diphospho-N-acetylmuramoyl-(N-acetylglucosamine)-L-alanyl-gamma-D-glutamyl-L-lysyl-D-alanyl-D-alanine. MurAc(oyl-L-Ala-D-gamma-Glu-L-Lys-D-Ala-D-Ala)-diphospho-undecaprenol + UDP-N-acetyl-alpha-D-glucosamine <=> Undecaprenyl-diphospho-N-acetylmuramoyl-(N-acetylglucosamine)-L-alanyl-gamma-D-glutamyl-L-lysyl-D-alanyl-D-alanine + UDP (R05662, EC 2.4.1.227). Catalysed by UDP-N-acetylglucosamine--N-acetylmuramyl-(pentapeptide) pyrophosphoryl-undecaprenol N-acetylglucosamine transferase: murG (EKK97_14785).
* UDP-N-acetylmuramoyl-L-alanyl-D-glutamyl-6-carboxy-L-lysyl-D-alanyl-D-alanine + di-trans,poly-cis-Undecaprenyl phosphate => Undecaprenyl-diphospho-N-acetylmuramoyl-L-alanyl-D-glutamyl-meso-2,6-diaminopimeloyl-D-alanyl-D-alanine. UDP-N-acetylmuramoyl-L-alanyl-D-glutamyl-6-carboxy-L-lysyl-D-alanyl-D-alanine + di-trans,poly-cis-Undecaprenyl phosphate <=> UMP + Undecaprenyl-diphospho-N-acetylmuramoyl-L-alanyl-D-glutamyl-meso-2,6-diaminopimeloyl-D-alanyl-D-alanine (R05630, EC 2.7.8.13). Catalysed by phospho-N-acetylmuramoyl-pentapeptide-transferase: EKK97_14800.
* Undecaprenyl-diphospho-N-acetylmuramoyl-L-alanyl-D-glutamyl-meso-2,6-diaminopimeloyl-D-alanyl-D-alanine => Undecaprenyl-diphospho-N-acetylmuramoyl-(N-acetylglucosamine)-L-alanyl-D-glutamyl-meso-2,6-diaminopimeloyl-D-alanyl-D-alanine. Undecaprenyl-diphospho-N-acetylmuramoyl-L-alanyl-D-glutamyl-meso-2,6-diaminopimeloyl-D-alanyl-D-alanine + UDP-N-acetyl-alpha-D-glucosamine <=> Undecaprenyl-diphospho-N-acetylmuramoyl-(N-acetylglucosamine)-L-alanyl-D-glutamyl-meso-2,6-diaminopimeloyl-D-alanyl-D-alanine + UDP (R05032, EC 2.4.1.227). Catalysed by UDP-N-acetylglucosamine--N-acetylmuramyl-(pentapeptide) pyrophosphoryl-undecaprenol N-acetylglucosamine transferase: murG.
* UDP-N-acetyl-3-(1-carboxyvinyl)-D-glucosamine => UDP-N-acetylmuramate. UDP-N-acetylmuramate + NADP+ <=> UDP-N-acetyl-3-(1-carboxyvinyl)-D-glucosamine + NADPH + H+ (R03192, EC 1.3.1.98). Catalysed by UDP-N-acetylmuramate dehydrogenase: EKK97_08625.
* D-Alanine <=> D-Alanyl-D-alanine. ATP + 2 D-Alanine <=> ADP + Orthophosphate + D-Alanyl-D-alanine (R01150, EC 6.3.2.4). Catalysed by D-alanine-D-alanine ligase: EKK97_14775.
* trans,trans-Farnesyl diphosphate => di-trans,poly-cis-Undecaprenyl diphosphate. trans,trans-Farnesyl diphosphate + 8 Isopentenyl diphosphate <=> di-trans,poly-cis-Undecaprenyl diphosphate + 8 Diphosphate (R06447, EC 2.5.1.31). Catalysed by undecaprenyl diphosphate synthase: uppS (EKK97_03020).
* di-trans,poly-cis-Undecaprenyl diphosphate => di-trans,poly-cis-Undecaprenyl phosphate. di-trans,poly-cis-Undecaprenyl diphosphate + H2O <=> di-trans,poly-cis-Undecaprenyl phosphate + Orthophosphate (R05627, EC 3.6.1.27). Catalysed by undecaprenyl-diphosphatase: EKK97_23210; undecaprenyl-diphosphatase: EKK97_19140, EKK97_20005, EKK97_23185.

Other genes on the map
* ftsW (EKK97_14790): putative lipid II flippase FtsW [K03588; EC 2.4.99.28]
* EKK97_05815: monofunctional biosynthetic peptidoglycan transglycosylase [K03814; EC 2.4.99.28]
* mrdA (EKK97_14580): penicillin-binding protein 2 [K05515; EC 3.4.16.4]
* rodA (EKK97_14575): rod shape-determining protein RodA [K05837; EC 2.4.99.28]
* EKK97_14560: D-alanyl-D-alanine carboxypeptidase [K07258; EC 3.4.16.4]
* dacB (EKK97_21580): D-alanyl-D-alanine carboxypeptidase/D-alanyl-D-alanine-endopeptidase [K07259; EC 3.4.16.4, 3.4.21.-]
